DNA damage response > nucleotide excision repair (NER) > transcription-coupled nucleotide excision repair (TC-NER) > DNA repair protein (CSB/ERCC6)
Lotus japonicus, MapMan bin assignment (MapMan store resource 543)

Identifier: 14.6.2.2
Parent bin: DNA damage response > nucleotide excision repair (NER) > transcription-coupled nucleotide excision repair (TC-NER)

Genes assigned to this bin (1):
- lotjagi5g1v0157200
